Secondary bile acid biosynthesis - Enterococcus durans
KEGG pathway edu00121
Organism: Enterococcus durans (Prokaryotes > Bacteria > Bacilli > Enterococcus)
Derived from the reference map by orthology, which does not show that the pathway is active here.
Only part of this genome's gene assignments is listed here.
Class: Metabolism > Lipid metabolism

Genes:
* LIU_08430: choloylglycine hydrolase [K01442; EC 3.5.1.24]
